Pentose phosphate pathway in Mizugakiibacter sediminis

Class: Carbohydrate degradation. Proteins placed by automatic annotation (unreviewed entries).

Sub-pathway: D-ribose 5-phosphate from D-ribulose 5-phosphate (non-oxidative stage)
Step 1 of 1: ribose-5-phosphate isomerase (EC 5.3.1.6). Genes: rpiA (MBSD_n1457, A0A0K8QMN8)
  aldehydo-D-ribose 5-phosphate = D-ribulose 5-phosphate [RHEA:14657]

Sub-pathway: D-glyceraldehyde 3-phosphate and beta-D-fructose 6-phosphate from D-ribose 5-phosphate and D-xylulose 5-phosphate (non-oxidative stage)
Step 2 of 3: transaldolase (EC 2.2.1.2). Genes: tal (MBSD_n2263, A0A0K8QRC3)
  D-sedoheptulose 7-phosphate + D-glyceraldehyde 3-phosphate = D-erythrose 4-phosphate + beta-D-fructose 6-phosphate [RHEA:17053]

Sub-pathway: D-ribulose 5-phosphate from D-glucose 6-phosphate (oxidative stage)
Step 1 of 3: glucose-6-phosphate dehydrogenase (NADP(+)) (EC 1.1.1.49); glucose-6-phosphate dehydrogenase [NAD(P)(+)] (EC 1.1.1.363). Genes: zwf (MBSD_n0880, A0A0K8QKX4)
  D-glucose 6-phosphate + NADP(+) = 6-phospho-D-glucono-1,5-lactone + NADPH + H(+) [RHEA:15841]
Step 2 of 3: 6-phosphogluconolactonase (EC 3.1.1.31). Genes: pgl (MBSD_n0879, A0A0K8QL47)
  6-phospho-D-glucono-1,5-lactone + H2O = 6-phospho-D-gluconate + H(+) [RHEA:12556]
